Pathway: Quorum sensing - Novosphingobium rhizosphaerae
KEGG pathway nrz02024
Organism: Novosphingobium rhizosphaerae (Prokaryotes > Bacteria > Alphaproteobacteria > Novosphingobium)
Derived from the reference map by orthology, which does not show that the pathway is active here.
Only part of this genome's gene assignments is listed here.
Class: Cellular Processes > Cellular community - prokaryotes

## Genes
* secE (R9J51_01340): preprotein translocase subunit SecE [K03073]
* secG (R9J51_12060): preprotein translocase subunit SecG [K03075]
* secY (R9J51_17840): preprotein translocase subunit SecY [K03076]
* ftsY (R9J51_19040): fused signal recognition particle receptor [K03110]
* R9J51_03895: transcriptional repressor [K09823]
